A KEGG organism pathway
Organism: Desulfosarcina sp. BuS5 (Prokaryotes > Bacteria > Thermodesulfobacteriota > Desulfosarcina)
Genes are placed on KEGG's reference pathway by orthology. The organism may not use every step.

## Genes
* BuS5_03019: flagellar hook-basal body complex protein FliE [K02408]
* BuS5_03018: flagellar M-ring protein FliF [K02409]
* BuS5_03017: flagellar motor switch protein FliG [K02410]
* BuS5_03016: flagellar assembly protein FliH [K02411]
* BuS5_03015: flagellum-specific ATP synthase [K02412; EC 7.4.2.8]
* BuS5_03014: flagellar FliJ protein [K02413]
* BuS5_03013: hypothetical protein [K02414]
* BuS5_03010: flagellar FliL protein [K02415]
* BuS5_03009: flagellar motor switch protein FliM [K02416]
* BuS5_00248: hypothetical protein [K02417]
* BuS5_03008: flagellar motor switch protein FliN/FliY [K02417]
* BuS5_03007: flagellar protein FliO/FliZ [K02418]
* BuS5_03006: flagellar biosynthetic protein FliP [K02419]
* BuS5_03005: flagellar biosynthetic protein FliQ [K02420]
* BuS5_03004: flagellar biosynthetic protein FliR [K02421]
* BuS5_03002: flagellar biosynthesis protein FlhA [K02400]
* BuS5_03003: flagellar biosynthetic protein FlhB [K02401]
* BuS5_02989: flagella basal body P-ring formation protein FlgA [K02386]
* BuS5_03021: flagellar basal-body rod protein FlgB [K02387]
* BuS5_03020: flagellar basal-body rod protein FlgC [K02388]
* BuS5_03012: flagellar basal-body rod modification protein FlgD [K02389]
* BuS5_03011: flagellar hook protein FlgE [K02390]
* BuS5_02991: flagellar basal-body rod protein FlgG [K02391]
* BuS5_02990: flagellar basal-body rod protein FlgG [K02392]
* BuS5_02988: flagellar L-ring protein precursor FlgH [K02393]
* BuS5_02987: flagellar P-ring protein precursor FlgI [K02394]
* BuS5_02976: flagellar hook-associated protein 1 FlgK [K02396]
* BuS5_02975: flagellar hook-associated protein 3 FlgL [K02397]
* BuS5_03030: hypothetical protein [K02406]
* BuS5_02967: chemotaxis protein MotA [K02556]
* BuS5_02968: chemotaxis protein MotB [K02557]
* BuS5_02985: negative regulator of flagellin synthesis FlgM [K02398]
* BuS5_02999: RNA polymerase sigma factor for flagellar operon FliA [K02405]

Name of this pathway: Flagellar assembly - Desulfosarcina sp. BuS5
KEGG pathway desb02040
Class: Cellular Processes > Cell motility
